# Lipid metabolism > fatty acid biosynthesis > acetyl-CoA carboxylation > polymeric acetyl-CoA carboxylase complex

Organism: Brassica oleracea
Source: MapMan bin assignment (PLAZA 5.0)

Lipid metabolism > fatty acid biosynthesis > acetyl-CoA carboxylation > polymeric acetyl-CoA carboxylase complex > carboxyltransferase subunit alpha (2):
BolC3t14866H, BolC4t22569H

Lipid metabolism > fatty acid biosynthesis > acetyl-CoA carboxylation > polymeric acetyl-CoA carboxylase complex > carboxyltransferase subunit beta (3):
- BolSC35t60644H
- BolSC35t60752H
- BolSC47t61099H

Lipid metabolism > fatty acid biosynthesis > acetyl-CoA carboxylation > polymeric acetyl-CoA carboxylase complex > BC-BCCP-BADC subcomplex (9):
BolC1t04826H, BolC2t06750H, BolC3t13316H, BolC3t13393H, BolC5t29587H, BolC5t33823H, BolC8t50763H, BolC8t52441H, BolC9t59005H

Identifier: 5.1.3.2
Parent bin: Lipid metabolism > fatty acid biosynthesis > acetyl-CoA carboxylation
Child terms with annotated genes: Lipid metabolism > fatty acid biosynthesis > acetyl-CoA carboxylation > polymeric acetyl-CoA carboxylase complex > carboxyltransferase subunit alpha (2); Lipid metabolism > fatty acid biosynthesis > acetyl-CoA carboxylation > polymeric acetyl-CoA carboxylase complex > carboxyltransferase subunit beta (3); Lipid metabolism > fatty acid biosynthesis > acetyl-CoA carboxylation > polymeric acetyl-CoA carboxylase complex > BC-BCCP-BADC subcomplex (9)
